Pentose phosphate pathway in Plenodomus lingam JN3

Class: Carbohydrate degradation. Proteins placed by automatic annotation (unreviewed entries).

Sub-pathway: D-ribose 5-phosphate from D-ribulose 5-phosphate (non-oxidative stage)
Step 1 of 1: ribose-5-phosphate isomerase (EC 5.3.1.6). Genes: LEMA_P036380.1 (E4ZQA2)
  aldehydo-D-ribose 5-phosphate = D-ribulose 5-phosphate [RHEA:14657]

Sub-pathway: D-glyceraldehyde 3-phosphate and beta-D-fructose 6-phosphate from D-ribose 5-phosphate and D-xylulose 5-phosphate (non-oxidative stage)
Step 2 of 3: transaldolase (EC 2.2.1.2). Genes: LEMA_P031940.1 (E4ZWR6)
  D-sedoheptulose 7-phosphate + D-glyceraldehyde 3-phosphate = D-erythrose 4-phosphate + beta-D-fructose 6-phosphate [RHEA:17053]

Sub-pathway: D-ribulose 5-phosphate from D-glucose 6-phosphate (oxidative stage)
Step 1 of 3: glucose-6-phosphate dehydrogenase (NADP(+)) (EC 1.1.1.49); glucose-6-phosphate dehydrogenase [NAD(P)(+)] (EC 1.1.1.363). Genes: LEMA_P021540.1 (E5ABI3)
  D-glucose 6-phosphate + NADP(+) = 6-phospho-D-glucono-1,5-lactone + NADPH + H(+) [RHEA:15841]
Step 3 of 3: phosphogluconate dehydrogenase (NADP(+)-dependent, decarboxylating) (EC 1.1.1.44). Genes: LEMA_P122680.1 (E4ZSA9)
  6-phospho-D-gluconate + NADP(+) = D-ribulose 5-phosphate + CO2 + NADPH [RHEA:10116]

Sub-pathway: D-xylulose 5-phosphate from D-ribulose 5-phosphate (non-oxidative stage)
Step 1 of 1: ribulose-phosphate 3-epimerase (EC 5.1.3.1). Genes: LEMA_P028150.1 (E4ZVN7)
  D-ribulose 5-phosphate = D-xylulose 5-phosphate [RHEA:13677]

Not placed at a step:
Other members. Genes: LEMA_P067310.1 (E4ZIV3)
